A KEGG organism pathway
Organism: Paenibacillus pabuli (Prokaryotes > Bacteria > Bacilli > Paenibacillus)
Projected from a reference pathway through KEGG orthologs, so not all of it need apply to this organism.

[Reactions]
  UDP-glucose => UDP-glucuronate. UDP-glucose + H2O + 2 NAD+ <=> UDP-glucuronate + 2 NADH + 2 H+ (R00286, EC 1.1.1.22). Catalysed by UDPglucose 6-dehydrogenase: KET34_07060.
  L-Xylulose 5-phosphate => L-Ribulose 5-phosphate. L-Ribulose 5-phosphate <=> L-Xylulose 5-phosphate (R03244, EC 5.1.3.22). Catalysed by L-ribulose-5-phosphate 3-epimerase: KET34_01155, KET34_05575.
  L-Ribulose 5-phosphate <=> D-Xylulose 5-phosphate (R05850, EC 5.1.3.4). Catalysed by L-ribulose-5-phosphate 4-epimerase: KET34_33795.
  D-Glucuronolactone <=> D-Glucarate. D-Glucuronolactone + NAD+ + 2 H2O <=> D-Glucarate + NADH + H+ (R02957, EC 1.2.1.3). Catalysed by aldehyde dehydrogenase (NAD+): KET34_17215.
  2,5-Dioxopentanoate <=> 2-Oxoglutarate. 2,5-Dioxopentanoate + NADP+ + H2O <=> 2-Oxoglutarate + NADPH + H+ (R00264, EC 1.2.1.3). Catalysed by aldehyde dehydrogenase (NAD+): KET34_17215.
  D-Galacturonate => D-Galactaro-1,5-lactone. D-Galacturonate + NAD+ <=> D-Galactaro-1,5-lactone + NADH + H+ (R10841, EC 1.1.1.203). Catalysed by uronate dehydrogenase: KET34_01880.
  2-Dehydro-3-deoxy-D-xylonate <=> 2,5-Dioxopentanoate. 2-Dehydro-3-deoxy-D-xylonate <=> 2,5-Dioxopentanoate + H2O (R09186, EC 4.2.1.141). Catalysed by 2-dehydro-3-deoxy-D-arabinonate dehydratase: KET34_19025.

Name of this pathway: Ascorbate and aldarate metabolism - Paenibacillus pabuli
KEGG pathway ppab00053
Class: Metabolism > Carbohydrate metabolism
